Organism: Populus alba x Populus glandulosa

Ligands in cell-cell communication lists:
- Pag.A02G000650.1.v3.1: listed by PlantPhoneDB; from orthologs
- Pag.A02G000653.1.v3.1: listed by PlantPhoneDB; from orthologs
- Pag.B09G001645.1.v3.1: listed by PlantPhoneDB; from orthologs
- Pag.B14G001416.1.v3.1: listed by PlantPhoneDB; from orthologs

Receptor: Pag.B01G000853.5.v3.1